L-phenylalanine biosynthesis in Pseudoduganella armeniaca

Class: Amino-acid biosynthesis. Proteins placed by automatic annotation (unreviewed entries).

Sub-pathway: phenylpyruvate from prephenate
Step 1 of 1: prephenate dehydratase (EC 4.2.1.51); chorismate mutase (EC 5.4.99.5). Genes: C9I28_09285 (A0A2R4C8F4)
  prephenate + H(+) = 3-phenylpyruvate + CO2 + H2O [RHEA:21648]
  chorismate = prephenate [RHEA:13897]
